One subsystem of KBase model GCF_000306765.2, a genome-scale metabolic model of Haloferax mediterranei ATCC 33500: 14 reactions and 21 genes.
The model file names no subsystems; reactions are grouped by the subsystem or pathway that their identifiers have in BiGG, VMH, KEGG or MetaCyc, so a group may be only a fragment of its pathway.

1. L-Alanine:glyoxylate aminotransferase, EC 2.6.1.44
   L-Alanine + Glyoxalate <=> Pyruvate + Glycine  (cytosol)
   Genes: HFX_RS10090

2. Succinate-semialdehyde:NAD+ oxidoreductase, EC 1.2.1.16, 1.2.1.24
   H2O + NAD + 4-Oxobutanoate => NADH + Succinate + 2 H+  (cytosol)
   Genes: HFX_RS17005

3. L-Aspartic acid:oxygen oxidoreductase (deaminating), EC 1.4.3.16, 1.4.3.2
   H2O + O2 + L-Aspartate => NH3 + H2O2 + Oxaloacetate  (cytosol)
   Genes: HFX_RS10485

4. L-Aspartate:2-oxoglutarate aminotransferase, EC 2.6.1.1
   2-Oxoglutarate + L-Aspartate <=> L-Glutamate + Oxaloacetate  (cytosol)
   Genes: HFX_RS08125 and HFX_RS14805 and HFX_RS04730 and HFX_RS06205 and HFX_RS17000

5. L-glutamine:D-fructose-6-phosphate isomerase (deaminating), EC 2.6.1.16
   L-Glutamine + D-fructose-6-phosphate <=> L-Glutamate + D-Glucosamine phosphate  (cytosol)
   Genes: glmS [HFX_RS18185] and glmS [HFX_RS17395] and glmS [HFX_RS12790]

6. L-Glutamate:NAD+ oxidoreductase (deaminating), EC 1.4.1.2, 1.4.1.3, 1.4.1.4
   H2O + NAD + L-Glutamate <=> NADH + NH3 + 2-Oxoglutarate + H+  (cytosol)
   Genes: gdhB [HFX_RS17640] and gdhB [HFX_RS07415] and gdhB [HFX_RS12615]

7. L-Glutamate:NADP+ oxidoreductase (deaminating), EC 1.4.1.3, 1.4.1.4
   H2O + NADP + L-Glutamate <=> NADPH + NH3 + 2-Oxoglutarate + H+  (cytosol)
   Genes: gdhB [HFX_RS12615] and HFX_RS07425 and gdhB [HFX_RS07415] and gdhB [HFX_RS17640]

8. L-Glutamate:NADP+ oxidoreductase (transaminating), EC 1.4.1.13
   NADP + 2 L-Glutamate <=> NADPH + 2-Oxoglutarate + L-Glutamine + H+  (cytosol)
   Genes: gltB [HFX_RS04090]

9. L-aspartate:L-glutamine amido-ligase (AMP-forming), EC 6.3.5.4
   H2O + ATP + L-Aspartate + L-Glutamine => PPi + AMP + L-Glutamate + 2 H+ + L-Asparagine  (cytosol)
   Genes: HFX_RS05110 and HFX_RS17810 and HFX_RS17390

10. L-Glutamate:ammonia ligase (ADP-forming), EC 6.3.1.2
   ATP + NH3 + L-Glutamate => ADP + Phosphate + L-Glutamine + H+  (cytosol)
   Genes: glnA [HFX_RS01205] and glnA2 [HFX_RS08260] and glnA2 [HFX_RS08250]

11. L-Glutamine amidohydrolase, EC 3.5.1.2, 3.5.1.38, 6.3.5.4
   H2O + L-Glutamine => NH3 + L-Glutamate  (cytosol)
   Genes: HFX_RS17585

12. L-Asparagine amidohydrolase, EC 3.5.1.1, 3.5.1.38
   H2O + L-Asparagine => NH3 + L-Aspartate  (cytosol)
   Genes: HFX_RS10445

13. L-Citrulline:L-aspartate ligase (AMP-forming), EC 6.3.4.5
   ATP + L-Aspartate + Citrulline <=> PPi + AMP + 2 H+ + L-Argininosuccinate  (cytosol)
   Genes: HFX_RS00240

14. 2-(Nomega-L-arginino)succinate arginine-lyase (fumarate-forming), EC 4.3.2.1
   L-Argininosuccinate <=> L-Arginine + Fumarate  (cytosol)
   Genes: argH [HFX_RS00235]

Subsystem: Alanine, aspartate and glutamate metabolism